Ascorbate and aldarate metabolism - Yersinia enterocolitica FORC_002
KEGG pathway yef00053
Organism: Yersinia enterocolitica FORC_002 (Prokaryotes > Bacteria > Enterobacteria > Yersinia)
The steps and any description are KEGG's general ones. This genome's genes are matched to them by orthology.
Class: Metabolism > Carbohydrate metabolism

Ascorbate degradation, ascorbate => D-xylulose-5P (module M00550, partly present):
1. Ascorbate => L-Ascorbate 6-phosphate. Protein N(pi)-phospho-L-histidine + Ascorbate <=> Protein histidine + L-Ascorbate 6-phosphate (R07671, EC 2.7.1.194). Catalysed by ascorbate PTS system EIIA or EIIAB component: FORC2_1377; ascorbate PTS system EIIB component: FORC2_1376; ascorbate PTS system EIIC component: FORC2_1375.
2. L-Ascorbate 6-phosphate => 3-Dehydro-L-gulonate 6-phosphate. Reaction R07677. No gene is listed for this step.
3. 3-Dehydro-L-gulonate 6-phosphate => L-Xylulose 5-phosphate. Reaction R07125. No gene is listed for this step.
4. L-Xylulose 5-phosphate => L-Ribulose 5-phosphate. L-Ribulose 5-phosphate <=> L-Xylulose 5-phosphate (R03244, EC 5.1.3.22). Catalysed by L-ribulose-5-phosphate 3-epimerase: FORC2_3271.
5. L-Ribulose 5-phosphate <=> D-Xylulose 5-phosphate (R05850, EC 5.1.3.4). Catalysed by L-ribulose-5-phosphate 4-epimerase: FORC2_1999, FORC2_3265.

Further reactions:
* UDP-glucose => UDP-glucuronate. UDP-glucose + H2O + 2 NAD+ <=> UDP-glucuronate + 2 NADH + 2 H+ (R00286, EC 1.1.1.22). Catalysed by UDPglucose 6-dehydrogenase: FORC2_1933.
* L-Galactonate => D-Tagaturonate. L-Galactonate + NAD+ <=> D-Tagaturonate + NADH + H+ (R12146, EC 1.1.1.414). Catalysed by L-galactonate 5-dehydrogenase: FORC2_1728.
* 3-Dehydro-L-gulonate => 3-Dehydro-L-gulonate 6-phosphate. 3-Dehydro-L-gulonate + ATP <=> 3-Dehydro-L-gulonate 6-phosphate + ADP (R07127, EC 2.7.1.53). Catalysed by L-xylulokinase: FORC2_3272.
